# Aminoacyl-tRNA biosynthesis - Mycolicibacterium arabiense
KEGG pathway marz00970
Organism: Mycolicibacterium arabiense (Prokaryotes > Bacteria > Actinomycetota > Mycolicibacterium)
Genes are placed on KEGG's reference pathway by orthology. The organism may not use every step.
Class: Genetic Information Processing > Translation

[Reactions]
L-Tyrosine => L-Tyrosyl-tRNA(Tyr). ATP + L-Tyrosine + tRNA(Tyr) <=> AMP + Diphosphate + L-Tyrosyl-tRNA(Tyr) (R02918, EC 6.1.1.1). Catalysed by tyrosyl-tRNA synthetase: tyrS (MARA_11380).
L-Alanine => L-Alanyl-tRNA. ATP + L-Alanine + tRNA(Ala) <=> AMP + Diphosphate + L-Alanyl-tRNA (R03038, EC 6.1.1.7). Catalysed by alanyl-tRNA synthetase: alaS (MARA_14260).
L-Arginine => L-Arginyl-tRNA(Arg). ATP + L-Arginine + tRNA(Arg) <=> AMP + Diphosphate + L-Arginyl-tRNA(Arg) (R03646, EC 6.1.1.19). Catalysed by arginyl-tRNA synthetase: argS (MARA_56650).
L-Asparaginyl-tRNA(Asn) => L-Aspartyl-tRNA(Asn). L-Asparaginyl-tRNA(Asn) + L-Glutamate + Orthophosphate + ADP <=> L-Aspartyl-tRNA(Asn) + L-Glutamine + ATP + H2O (R04212, EC 6.3.5.6). Catalysed by aspartyl-tRNA(Asn)/glutamyl-tRNA(Gln) amidotransferase subunit A: MARA_01100, gatA (MARA_19600), MARA_26330; aspartyl-tRNA(Asn)/glutamyl-tRNA(Gln) amidotransferase subunit B: gatB (MARA_19560); aspartyl-tRNA(Asn)/glutamyl-tRNA(Gln) amidotransferase subunit C: gatC (MARA_19610).
L-Cysteine => L-Cysteinyl-tRNA(Cys). ATP + L-Cysteine + tRNA(Cys) <=> AMP + Diphosphate + L-Cysteinyl-tRNA(Cys) (R03650, EC 6.1.1.16). Catalysed by cysteinyl-tRNA synthetase: cysS (MARA_47210).
Glutaminyl-tRNA => L-Glutamyl-tRNA(Gln). Glutaminyl-tRNA + L-Glutamate + Orthophosphate + ADP <=> L-Glutamyl-tRNA(Gln) + L-Glutamine + ATP + H2O (R03905, EC 6.3.5.7). Catalysed by aspartyl-tRNA(Asn)/glutamyl-tRNA(Gln) amidotransferase subunit A: MARA_01100, gatA, MARA_26330; aspartyl-tRNA(Asn)/glutamyl-tRNA(Gln) amidotransferase subunit B: gatB; aspartyl-tRNA(Asn)/glutamyl-tRNA(Gln) amidotransferase subunit C: gatC.
Glycine => Glycyl-tRNA(Gly). ATP + Glycine + tRNA(Gly) <=> AMP + Diphosphate + Glycyl-tRNA(Gly) (R03654, EC 6.1.1.14). Catalysed by glycyl-tRNA synthetase: glyS (MARA_60630).
L-Histidine => L-Histidyl-tRNA(His). ATP + L-Histidine + tRNA(His) <=> AMP + Diphosphate + L-Histidyl-tRNA(His) (R03655, EC 6.1.1.21). Catalysed by histidyl-tRNA synthetase: hisS (MARA_14780).
L-Isoleucine => L-Isoleucyl-tRNA(Ile). ATP + L-Isoleucine + tRNA(Ile) <=> AMP + Diphosphate + L-Isoleucyl-tRNA(Ile) (R03656, EC 6.1.1.5). Catalysed by isoleucyl-tRNA synthetase: ileS (MARA_12960).
L-Leucine => L-Leucyl-tRNA. ATP + L-Leucine + tRNA(Leu) <=> AMP + Diphosphate + L-Leucyl-tRNA (R03657, EC 6.1.1.4). Catalysed by leucyl-tRNA synthetase: leuS (MARA_38690).
L-Lysine => L-Lysyl-tRNA. ATP + L-Lysine + tRNA(Lys) <=> AMP + Diphosphate + L-Lysyl-tRNA (R03658, EC 6.1.1.6). Catalysed by lysyl-tRNA synthetase, class II: lysX (MARA_11680), lysS (MARA_47010).
L-Methionine => L-Methionyl-tRNA. ATP + L-Methionine + tRNA(Met) <=> AMP + Diphosphate + L-Methionyl-tRNA (R03659, EC 6.1.1.10). Catalysed by methionyl-tRNA synthetase: metG (MARA_52560).
L-Methionyl-tRNA + 10-Formyltetrahydrofolate <=> Tetrahydrofolate + N-Formylmethionyl-tRNA (R03940, EC 2.1.2.9). Catalysed by methionyl-tRNA formyltransferase: MARA_13390, fmt (MARA_13860).
L-Phenylalanine => L-Phenylalanyl-tRNA(Phe). ATP + L-Phenylalanine + tRNA(Phe) <=> AMP + Diphosphate + L-Phenylalanyl-tRNA(Phe) (R03660, EC 6.1.1.20). Catalysed by phenylalanyl-tRNA synthetase alpha chain: pheS (MARA_11560); phenylalanyl-tRNA synthetase beta chain: pheT (MARA_11550).
L-Proline => L-Prolyl-tRNA(Pro). ATP + L-Proline + tRNA(Pro) <=> AMP + Diphosphate + L-Prolyl-tRNA(Pro) (R03661, EC 6.1.1.15). Catalysed by prolyl-tRNA synthetase: proS (MARA_17550).
L-Serine => L-Seryl-tRNA(Ser). ATP + L-Serine + tRNA(Ser) <=> AMP + Diphosphate + L-Seryl-tRNA(Ser) (R03662, EC 6.1.1.11). Catalysed by seryl-tRNA synthetase: serS (MARA_44130).
L-Threonine => L-Threonyl-tRNA(Thr). ATP + L-Threonine + tRNA(Thr) <=> AMP + Diphosphate + L-Threonyl-tRNA(Thr) (R03663, EC 6.1.1.3). Catalysed by threonyl-tRNA synthetase: thrS (MARA_15120).
L-Tryptophan => L-Tryptophanyl-tRNA(Trp). ATP + L-Tryptophan + tRNA(Trp) <=> AMP + Diphosphate + L-Tryptophanyl-tRNA(Trp) (R03664, EC 6.1.1.2). Catalysed by tryptophanyl-tRNA synthetase: trpS (MARA_26050).
L-Valine => L-Valyl-tRNA(Val). ATP + L-Valine + tRNA(Val) <=> AMP + Diphosphate + L-Valyl-tRNA(Val) (R03665, EC 6.1.1.9). Catalysed by valyl-tRNA synthetase: valS (MARA_59740).
L-Aspartate => L-Aspartyl-tRNA(Asp). tRNA(Asp) + L-Aspartate + ATP <=> L-Aspartyl-tRNA(Asp) + Diphosphate + AMP (R05577, EC 6.1.1.12). Catalysed by aspartyl-tRNA synthetase: aspS (MARA_14530).
L-Glutamate => L-Glutamyl-tRNA(Glu). tRNA(Glu) + L-Glutamate + ATP <=> L-Glutamyl-tRNA(Glu) + Diphosphate + AMP (R05578, EC 6.1.1.17). Catalysed by glutamyl-tRNA synthetase: gltX_1 (MARA_19340), gltX_2 (MARA_45250).
L-Serine => L-Seryl-tRNA(Sec). ATP + L-Serine + tRNA(Sec) <=> AMP + Diphosphate + L-Seryl-tRNA(Sec) (R08218, EC 6.1.1.11). Catalysed by seryl-tRNA synthetase: serS.

[Other genes on the map]
MARA_t00160: tRNA-Ala [K14218]
MARA_t00250: tRNA-Ala [K14218]
MARA_t00400: tRNA-Ala [K14218]
MARA_t00290: tRNA-Arg [K14219]
MARA_t00390: tRNA-Arg [K14219]
MARA_t00440: tRNA-Arg [K14219]
MARA_t00480: tRNA-Arg [K14219]
MARA_t00510: tRNA-Asn [K14220]
MARA_t00370: tRNA-Asp [K14221]
MARA_t00060: tRNA-Cys [K14222]
MARA_t00100: tRNA-Cys [K14222]
MARA_t00130: tRNA-Gln [K14223]
MARA_t00410: tRNA-Gln [K14223]
MARA_t00120: tRNA-Glu [K14224]
MARA_t00360: tRNA-Glu [K14224]
MARA_t00090: tRNA-Gly [K14225]
MARA_t00230: tRNA-Gly [K14225]
MARA_t00490: tRNA-Gly [K14225]
MARA_t00470: tRNA-His [K14226]
MARA_t00260: tRNA-Ile [K14227]
MARA_t00010: tRNA-Leu [K14228]
MARA_t00070: tRNA-Leu [K14228]
MARA_t00240: tRNA-Leu [K14228]
MARA_t00420: tRNA-Leu [K14228]
MARA_t00450: tRNA-Leu [K14228]
MARA_t00350: tRNA-Lys [K14229]
MARA_t00460: tRNA-Lys [K14229]
MARA_t00170: tRNA-Met [K14230]
MARA_t00200: tRNA-Met [K14230]
MARA_t00520: tRNA-Met [K14230]
MARA_t00380: tRNA-Phe [K14231]
MARA_t00040: tRNA-Pro [K14232]
MARA_t00320: tRNA-Pro [K14232]
MARA_t00500: tRNA-Pro [K14232]
MARA_t00270: tRNA-Ser [K14233]
MARA_t00280: tRNA-Ser [K14233]
MARA_t00300: tRNA-Ser [K14233]
MARA_t00310: tRNA-Ser [K14233]
MARA_t00210: tRNA-Thr [K14234]
MARA_t00330: tRNA-Thr [K14234]
MARA_t00340: tRNA-Thr [K14234]
MARA_t00190: tRNA-Trp [K14235]
MARA_t00220: tRNA-Tyr [K14236]
MARA_t00080: tRNA-Val [K14237]
MARA_t00110: tRNA-Val [K14237]
MARA_t00530: tRNA-Val [K14237]
MARA_40290: amidase family protein [K01426; EC 3.5.1.4]
